Striatal Degeneration, Autosomal Dominant 1
Mus musculus, Rat Genome Database disease ontology annotations

Identifier: DOID:9002743
Synonyms: ADSD1; autosomal dominant striatal neurodegeneration type 1
Parent terms: is a Striatal Degeneration, Autosomal Dominant
Evidence codes: ISO sequence orthology

Genes annotated directly (1):
- Pde8b (phosphodiesterase 8B): ISO from OMIM; ISO from ClinVar PMID:24033266
